External stimuli response > pathogen > defense mechanisms
Triticum aestivum, MapMan bin assignment (PLAZA 5.0)

Identifier: 26.9.3
Parent bin: External stimuli response > pathogen
Child terms with annotated genes: External stimuli response > pathogen > defense mechanisms > systemic acquired resistance (SAR) (103); External stimuli response > pathogen > defense mechanisms > defensin activities (74); External stimuli response > pathogen > defense mechanisms > WRKY33-dependent plant immunity (14); External stimuli response > pathogen > defense mechanisms > pathogen polygalacturonase inhibitor (PGIP) (23)

External stimuli response > pathogen > defense mechanisms > systemic acquired resistance (SAR) (103):
LOC101290634, LOC123043615, LOC123045561, LOC123049313, LOC123051494, LOC123053405, LOC123058932, LOC123059924, LOC123060358, LOC123061123, LOC123062352, LOC123067029, LOC123068377, LOC123068888, LOC123072856, LOC123076922, LOC123077414, LOC123078203, LOC123079489, LOC123081011, LOC123081529, LOC123081530, LOC123081532, LOC123081533, LOC123085637,
LOC123085712, LOC123089278, LOC123089279, LOC123089280, LOC123089283, LOC123089284, LOC123092295, LOC123094896, LOC123099974, LOC123100343, LOC123100345, LOC123100346, LOC123100347, LOC123100348, LOC123102585, LOC123102587, LOC123102617, LOC123104245, LOC123104246, LOC123105236, LOC123105237, LOC123105718, LOC123107290, LOC123107905, LOC123110770,
LOC123110772, LOC123110774, LOC123110801, LOC123112501, LOC123112502, LOC123113499, LOC123113500, LOC123113501, LOC123113503, LOC123114050, LOC123119771, LOC123119774, LOC123119799, LOC123122007, LOC123122008, LOC123123029, LOC123123031, LOC123123032, LOC123123452, LOC123123540, LOC123127495, LOC123127618, LOC123130290, LOC123130935, LOC123132508,
LOC123133715, LOC123136584, LOC123137217, LOC123137383, LOC123137633, LOC123141098, LOC123141769, LOC123144100, LOC123144592, LOC123144725, LOC123149981, LOC123161234, LOC123170285, LOC123181412, LOC123182429, LOC123187416, LOC123189313, LOC543179, LOC543403, TraesCS1A03G0764900, TraesCS1B03G0144700, TraesCS1B03G0145000, TraesCS2B03G1572900, TraesCS3B03G1500800, TraesCS4A03G1182600,
TraesCS5B03G0716000, TraesCS5B03G0716400, TraesCS7D03G0041900

External stimuli response > pathogen > defense mechanisms > defensin activities (74):
- LOC123075313 (defensin Tk-AMP-D3)
- LOC123084024 (defensin Tm-AMP-D1.2-like)
- TraesCS6B03G0469500
- TraesCS7A03G0427000
- TraesCS1D03G1006200
- TraesCS1D03G0902300
- LOC123184393 (defensin Tk-AMP-D1.1-like)
- LOC123131937 (defensin-like protein CAL1)
- LOC123075311 (defensin Ec-AMP-D1)
- TraesCS6D03G0325800
- LOC542796 (defensin Tk-AMP-D2)
- LOC123130491 (uncharacterized LOC123130491)
- LOC123059130 (defensin-like protein)
- LOC123103248 (defensin Tk-AMP-D2)
- LOC123162234 (defensin Tm-AMP-D1.2)
- LOC123048346 (defensin Tk-AMP-D1.1)
- LOC123100464 (defensin Ec-AMP-D2-like)
- LOC123086524 (defensin-like protein CAL1)
- LOC123066257 (defensin Tk-AMP-D3)
- LOC123048350 (defensin Tk-AMP-D1.1-like)
- LOC123125277 (defensin-like protein 2)
- TraesCS3A03G1028100
- LOC123041683 (defensin-like protein CAL1)
- LOC123089408 (defensin Ec-AMP-D2-like)
- TraesCS4D03G0810000
- TraesCS3A03G1028500
- LOC123059079 (defensin Ec-AMP-D2)
- LOC123089405 (defensin Ec-AMP-D2)
- LOC542926 (defensin Ec-AMP-D2)
- LOC123170042 (uncharacterized LOC123170042)
- TraesCS7B03G0236600
- LOC123066530 (defensin Tk-AMP-D2)
- TraesCS6D03G0733000
- LOC123040183 (defensin Tk-AMP-D1.1)
- LOC123151285 (defensin Tk-AMP-D4)
- LOC123075375 (major pollen allergen Art v 1-like)
- LOC123160524 (defensin Tk-AMP-D6.1)
- LOC123168928 (defensin Tk-AMP-D6)
- LOC123133594 (defensin-like protein CAL1)
- TraesCS1B03G1242200
- LOC123089583 (defensin Tk-AMP-D6)
- LOC123188156 (defensin Tm-AMP-D1.2)
- LOC123168927 (defensin Tk-AMP-D4)
- LOC123162264 (defensin Tk-AMP-D2)
- LOC123086556 (defensin-like protein CAL1)
- LOC123188145 (defensin-like protein CAL1)
- LOC123188134 (defensin-like protein CAL1)
- LOC123184392 (defensin Tk-AMP-D1.1)
- TraesCS3B03G1208800
- LOC123179823 (defensin Tk-AMP-D2)
- TraesCS6B03G1034000
- TraesCS1A03G0034200
- TraesCS3B03G1176500
- LOC123048347 (defensin Tk-AMP-D1.1)
- LOC123084035 (defensin Tm-AMP-D1.2)
- LOC123108299 (defensin Ec-AMP-D2)
- LOC100415865 (defensin-like protein CAL1)
- LOC123188125 (defensin-like protein CAL1)
- LOC123100463 (defensin Ec-AMP-D2)
- LOC100136977 (defensin-like protein CAL1)
- LOC123040184 (defensin Tk-AMP-D1.1)
- LOC123104604 (defensin-like protein 2)
- LOC123179824 (defensin Tm-AMP-D1.2)
- LOC123152710 (defensin Tk-AMP-D5)
- LOC123180118 (defensin-like protein CAL1)
- LOC123164314 (defensin-like protein CAL1)
- LOC123157903 (defensin Tm-AMP-D1.2)
- LOC123112873 (defensin-like protein 1)
- TraesCS5A03G1226300
- LOC123065875 (defensin Tm-AMP-D1.2)
- LOC123086513 (defensin-like protein CAL1)
- LOC123066330 (defensin-like protein)
- LOC123063204 (defensin Tk-AMP-D3-like)
- LOC123105798 (defensin Ec-AMP-D2)

External stimuli response > pathogen > defense mechanisms > WRKY33-dependent plant immunity (14):
- LOC123071253 (WRKY transcription factor WRKY24)
- LOC123161857 (uncharacterized LOC123161857)
- LOC123182356 (WRKY transcription factor WRKY24)
- LOC123094660 (uncharacterized LOC123094660)
- TraesCS4A03G0265000
- LOC123062465 (WRKY transcription factor WRKY24)
- LOC123094868 (uncharacterized LOC123094868)
- LOC123136873 (WRKY transcription factor WRKY24)
- LOC123079611 (WRKY transcription factor WRKY24)
- TraesCS4D03G0448900
- LOC123171455 (uncharacterized LOC123171455)
- LOC123059977 (WRKY transcription factor WRKY24)
- LOC123062355 (sigma factor binding protein 1, chloroplastic)
- LOC123071128 (uncharacterized LOC123071128)

External stimuli response > pathogen > defense mechanisms > pathogen polygalacturonase inhibitor (PGIP) (23):
LOC100037600, LOC100038340, LOC123042137, LOC123042138, LOC123050091, LOC123050092, LOC123059196, LOC123063292, LOC123065001, LOC123072242, LOC123075437, LOC123075439, LOC123075440, LOC123080484, LOC123083930, LOC123107252, LOC123116408, LOC123159562, LOC123169764, LOC123179816, LOC123186143, LOC123188210, TraesCS2A03G1105300
